Target: Pnisr
Organism: Rattus norvegicus (translated from human by orthology)
Evidence: text mining, prediction, high-throughput screens or automatic expansion of pathway diagrams; not curated as such by hand
Identifier: F1MAQ8

Text-mined or predicted regulation:
Phosphorylation at Ser211 by Akt1 [KEA; PMID 17570479]; Cdk1 [KEA; PMID 17570479]; Gsk3b [KEA; PMID 17570479]; D4A5V8 [KEA; PMID 17570479]; Rps6ka3 [KEA; PMID 17570479]
Phosphorylation at Ser311 by Cdk1 [KEA; PMID 17570479]; Gsk3b [KEA; PMID 17570479]; D4A5V8 [KEA; PMID 17570479]
Phosphorylation at Ser313 by Cdk1 [KEA; PMID 17570479]; Gsk3b [KEA; PMID 17570479]